One subsystem of 2016519.3 (emmamglass/ProbioticsAndWomensHealth), a genome-scale metabolic model of Francisella opportunistica: 3 reactions and 3 genes.
The model file names no subsystems; reactions are grouped by the subsystem or pathway that their identifiers have in BiGG, VMH, KEGG or MetaCyc, so a group may be only a fragment of its pathway.
Identifiers like frm:BBG19_1293 are KEGG genes, often of other species, which seem to stand in for this genome's matching genes.

1. Lysine Decarboxylase, EC 4.1.1.18
   L-Lysine + H+ => Cadaverine + CO2  (cytosol)
   Genes: frm:BBG19_1293

2. glutarate-semialdehyde:NAD+ oxidoreductase, EC 1.2.1.20
   5-Oxopentanoate + H2O + NAD <=> Glutarate + NADH + 2 H+  (cytosol)
   Genes: frm:BBG19_0095

3. L-Lysine 2,3-aminomutase, EC 5.4.3.2
   L-Lysine <=> L-beta-Lysine  (cytosol)
   Genes: pbs:Plabr_0677

Subsystem: Lysine degradation